Purine catabolism in Acinetobacter haemolyticus ATCC 19194
Subsystem of AGORA2 Acinetobacter haemolyticus ATCC 19194, a genome-scale metabolic model of Acinetobacter haemolyticus ATCC 19194, version 2.01. It holds 13 reactions and 24 genes.

1. 5aizc decarboxylase (5AIZCDC), EC 4.1.1.21
   5-amino-1-(5-phospho-D-ribosyl)imidazole-4-carboxylate + H+ → 5-amino-1-(5-phospho-D-ribosyl)imidazole + CO2  (cytosol)
   Genes: (HMPREF0015_RS01095 and HMPREF0015_RS01100) or HMPREF0015_RS01100 or HMPREF0015_RS01095

2. Adenosine Deaminase (ADA), EC 3.5.4.4
   Adenosine + H2O + H+ → Inosine + Ammonium  (cytosol)
   Genes: HMPREF0015_RS06625 or WP_004638517.1

3. Purine-Nucleoside Phosphorylase (Inosine) (PUNP5), EC 2.4.2.1, 2.4.2.15
   Inosine + phosphate ⇌ Hypoxanthine + alpha-D-Ribose 1-phosphate  (cytosol)
   Genes: WP_004637388.1

4. Purine-Nucleoside Phosphorylase (Guanosine) (PUNP3), EC 2.4.2.1, 2.4.2.15
   Guanosine + phosphate ⇌ Guanine + alpha-D-Ribose 1-phosphate  (cytosol)
   Genes: WP_004637388.1

5. Guanine Deaminase (GUAD), EC 3.5.4.3
   Guanine + H2O + H+ → Ammonium + Xanthine  (cytosol)
   Genes: (WP_004637324.1 or HMPREF0015_RS01040) or (HMPREF0015_RS06625 or WP_004638517.1)

6. xanthine phosphoribosyltransferase (XPPT), EC 2.4.2.22, 2.4.2.8
   5-Phospho-alpha-D-ribose 1-diphosphate + Xanthine → Diphosphate + Xanthosine 5-phosphate  (cytosol)
   Genes: HMPREF0015_RS01035 or (HMPREF0015_RS03395 or DS737_RS13680 [WP_004637831.1])

7. adenosine hydrolase (ADNUC), EC 3.2.2.8
   Adenosine + H2O → Adenine + D-ribose  (cytosol)
   Genes: HMPREF0015_RS06510 or ahcY [WP_004638491.1]

8. allantoinase (ALLTN), EC 3.5.2.5
   Allantoin + H2O → allantoate + H+  (cytosol)
   Genes: WP_004637082.1 or WP_004639575.1 or WP_000127611.1

9. Allantoate amidinohydrolase (ALLTAH), EC 3.5.3.4
   allantoate + H2O ⇌ (-)-Ureidoglycolate + Urea  (cytosol)
   Genes: (WP_004637181.1 or HMPREF0015_RS00530) or WP_004639561.1

10. (S)(+)-Allantoin racemase (ALLTNR)
   Allantoin ⇌ (R)-Allantoin  (cytosol)
   Genes: HMPREF0015_RS00085

11. 5-Nucleotidase (IMP) (NTD11), EC 3.1.3.5, 3.1.3.99
   H2O + IMP → Inosine + phosphate  (cytosol)
   Genes: HMPREF0015_RS13220

12. urate[c]:oxygen oxidoreductase (URAOX), EC 1.7.3.3
   H2O + O2 + Urate → 5-Hydroxyisourate + Hydrogen peroxide  (cytosol)
   Genes: HMPREF0015_RS00505

13. 5-Hydroxyisourate amidohydrolase (5HISAH)
   5-Hydroxyisourate + H2O ⇌ 5-Hydroxy-2-oxo-4-ureido-2,5-dihydro-1H-imidazole-5-carboxylate + H+  (cytosol)
   Genes: pyrC [WP_004638444.1] or HMPREF0015_RS06285 or HMPREF0015_RS09940

Genes: HMPREF0015_RS01095, HMPREF0015_RS01100, pyrC, HMPREF0015_RS06285, HMPREF0015_RS09940, HMPREF0015_RS06625, WP_004638517.1, HMPREF0015_RS06510, ahcY, WP_004637181.1, HMPREF0015_RS00530, WP_004639561.1, WP_004637082.1, WP_004639575.1, WP_000127611.1, HMPREF0015_RS00085, WP_004637324.1, HMPREF0015_RS01040, HMPREF0015_RS13220, WP_004637388.1, HMPREF0015_RS00505, HMPREF0015_RS01035, HMPREF0015_RS03395, DS737_RS13680